Organism: Duganella sacchari. Proteins placed by automatic annotation (unreviewed entries).

Sub-pathway: L-threonine from L-aspartate
Step 1 of 5: aspartate kinase (EC 2.7.2.4). Genes: SAMN05192549_107456 (A0A1M7QQT5)
  L-aspartate + ATP = 4-phospho-L-aspartate + ADP [RHEA:23776]
Step 2 of 5: aspartate-semialdehyde dehydrogenase (EC 1.2.1.11). Genes: asd (SAMN05192549_101515, A0A1M7IIU1)
  L-aspartate 4-semialdehyde + phosphate + NADP(+) = 4-phospho-L-aspartate + NADPH + H(+) [RHEA:24284]
Step 4 of 5: homoserine kinase (EC 2.7.1.39). Genes: thrB (SAMN05192549_1156, A0A1M7R9I5)
  L-homoserine + ATP = O-phospho-L-homoserine + ADP + H(+) [RHEA:13985]

Not placed at a step:
Other members. Genes: SAMN05192549_101455 (A0A1M7IBT3)

Pathway: L-threonine biosynthesis (amino-acid biosynthesis) in Duganella sacchari.
